Organism: Methanoculleus bourgensis MS2. Proteins placed by automatic annotation (unreviewed entries).

Sub-pathway: (S)-dihydroorotate from bicarbonate
Step 1 of 3: carbamoyl-phosphate synthase (glutamine-hydrolyzing) (EC 6.3.5.5); glutaminase (EC 3.5.1.2). Genes: carA (BN140_1920, I7J9U7)
  hydrogencarbonate + L-glutamine + 2 ATP + H2O = carbamoyl phosphate + L-glutamate + 2 ADP + phosphate + 2 H(+) [RHEA:18633]
  L-glutamine + H2O = L-glutamate + NH4(+) [RHEA:15889]
Step 1 of 3: carbamoyl-phosphate synthase (glutamine-hydrolyzing) (EC 6.3.5.5); carbamoyl-phosphate synthase (ammonia) (EC 6.3.4.16). Genes: carB (BN140_1921, I7LN69)
  hydrogencarbonate + L-glutamine + 2 ATP + H2O = carbamoyl phosphate + L-glutamate + 2 ADP + phosphate + 2 H(+) [RHEA:18633]
  hydrogencarbonate + NH4(+) + 2 ATP = carbamoyl phosphate + 2 ADP + phosphate + 2 H(+) [RHEA:18029]
Step 2 of 3: aspartate carbamoyltransferase (EC 2.1.3.2). Genes: pyrB (BN140_0756, I7LLV1)
  carbamoyl phosphate + L-aspartate = N-carbamoyl-L-aspartate + phosphate + H(+) [RHEA:20013]
Step 3 of 3: dihydroorotase (EC 3.5.2.3). Genes: pyrC (BN140_2308, I7KDV6)
  (S)-dihydroorotate + H2O = N-carbamoyl-L-aspartate + H(+) [RHEA:24296]

Sub-pathway: UMP from orotate
Step 1 of 2: orotate phosphoribosyltransferase (EC 2.4.2.10). Genes: pyrE (BN140_1932, I7L0H0)
  orotidine 5'-phosphate + diphosphate = orotate + 5-phospho-alpha-D-ribose 1-diphosphate [RHEA:10380]
Step 2 of 2: orotidine-5'-phosphate decarboxylase (EC 4.1.1.23). Genes: pyrF (BN140_2489, I7LKX5)
  orotidine 5'-phosphate + H(+) = UMP + CO2 [RHEA:11596]

Not placed at a step:
Member. Genes: pyrD (BN140_0850, I7J7Y5)
  (S)-dihydroorotate + A = orotate + AH2 [RHEA:18073]

Pathway: UMP biosynthesis via de novo pathway (pyrimidine metabolism) in Methanoculleus bourgensis MS2.
